Organism: Manihot esculenta
Source: CassavaCyc enzyme list, placed on PMN pathways by enzyme name (computationally predicted pathway/genome database)

Reaction steps:
1. uridine + H2O => D-ribofuranose + uracil (EC 3.2.2.3)
   enzyme: uridine nucleosidase, encoded by Manes.09G056900
   follows step 3
2. 5-phospho-α-D-ribose 1-diphosphate + uracil => diphosphate + UMP (EC 2.4.2.9)
   enzyme: uracil phosphoribosyltransferase, encoded by Manes.15G152400, Manes.15G159500, Manes.05G202600, Manes.09G096300
3. UMP + H2O => uridine + phosphate (EC 3.1.3.5)
   no enzyme is linked to this step in the database
   follows step 4
4. uridine + GTP => H+ + UMP + GDP (EC 2.7.1.48)
   no enzyme is linked to this step in the database

Genes (5): Manes.09G056900, Manes.15G152400, Manes.15G159500, Manes.05G202600, Manes.09G096300

This is the pathway pyrimidine salvage pathway

Identifier: PWYQT-4445
Pathway class: Pyrimidine Nucleotide Biosynthesis
Linked pathways: 5-phospho-α-D-ribose 1-diphosphate -> PRPP biosynthesis; UMP -> UMP biosynthesis I

Summary (from the reference record of this pathway):
General background: Pyrimidine nucleotide are essential compounds required in a plethora of metabolic events that ensure normal growth, development and reproduction of plants [PMID 16669783]. As true for the nucleotides fabricated in the superpathway of purine nucleotides de novo biosynthesis I pyrimidines are produced in a energy consuming biosynthetic pathway (see UMP biosynthesis), hence plants have developed ways to recycle nucleosides and components in metabolic low-cost pathways such as in the pyrimidine salvage pathway (this pathway). It appears that a tight correlation exists in plants which connects pyrimidine de novo biosynthesis and salvage pathway in a coordinately regulated manner [PMID 15820655]. When cells are at rest the demand for nucleotides can be generally satisfied by reusing preformed nucleosides and bases through the corresponding salvage pathways. It has also been reported that in time of high requisition such as germination, pollen tube growth, flowering, and seed set the salvage pathway appears to be the preferred source for nucleotide production during the first few hours which only later on switches over to the de novo biosynthesis of pyrimidine nucleotides [PMID 14977572]. About the pathway: Uridine 5'-monophosphate (UMP) is the end product of the de novo biosynthesis. UMP can be recycled via two compounds involved in pyrimidine metabolism, i.e. the base uracil and the nucleoside uridine. Uracil is the only base that can be directly reused whereas pyrimidine nucleosides such as uridine and cytidine are restored to their corresponding nucleotides UMP and CMP, respectively [PMID 5075284]. The only enzyme that has been functionally characterized in the Arabidopsis pathway is the bi-functional uridine kinase/ uracil phosphoribosyltransferase (AtUK/UPRT1). The uridine kinase activity was found in the N-terminal region of the gene whereas the uracil phosphoribosyltransferase activity was located in the C-terminal region. The molecular function of UK, i.e. catalyzing the formation of uridine 5'-monophosphate (UMP) from uridine and adenine 5'-triphosphate (ATP) and UPRT, i.e. catalyzing the formation of UMP from uracil and phosphoribosyl-α-1-pyrophosphate (PRPP), respectively was confirmed in mutants and double mutants of E. coli [PMID 17143579]. It has been shown that certain enzymes involved in salvage pathways e.g. uracil phosphoribosyltransferase (UPRT) exist in small gene families in plants with the isoforms being differentially expressed either in the cytosol or plastids [PMID 15806101] [PMID 14593172]. The two other enzymes of the Arabidopsis pyrimidine salvage pathway, i.e. the pyrimidin specific 5'-nucleotidase (EC 3.1.3.5) and the uridine nucleosidase (EC 3.2.2.3) have not yet been cloned and remain to be characterized.
